A KEGG organism pathway
Organism: Agelaius tricolor (tricolored blackbird) (Eukaryotes > Animals > Birds > Passeriformes)
The steps and any description are KEGG's general ones. This genome's genes are matched to them by orthology.
Only part of this genome's gene assignments is listed here.

Interactions and regulation (reference wiring, genes placed by orthology)
- TRIM25 activates RIGI by ubiquitination.
- RIGI activates MAVS.
- MAVS indirectly activates CHUK/IKBKB/IKBKG.
- MAVS activates TRAF3.
- CHUK/IKBKB/IKBKG phosphorylates NFKBIA.
- NFKBIA dissociates from NFKB1/RELA.
- NFKB1/RELA induces expression of IL1B, IL6, IL12B/139595160 [IL12A]/139604633 [IL12B], 139586853 [TNF], 139592589 [IL8]/139592590 [IL8]/139592591 [IL8], 139599878 [CCL5]/139600035 [CCL5], 139585933 [ICAM1], 139589496 [IFNA] and 139588754 [IFNB] group (139588754 [IFNB], 139589349 [IFNB], 139589350 [IFNB], 139589352 [IFNB], 139589353 [IFNB], 139589354 [IFNB], 139589355 [IFNB], 139589356 [IFNB], 139589357 [IFNB], 139589358 [IFNB], 139589359 [IFNB], 139589360 [IFNB], 139589361 [IFNB], 139589363 [IFNB]).
- TRAF3 activates the complex of TBK1 + IKBKE.
- DNAJC3 inhibits EIF2AK2.
- EIF2AK2 phosphorylates EIF2S1.
- TLR4 activates TICAM1.
- TICAM1 indirectly activates CHUK/IKBKB/IKBKG.
- TLR7/139591667 [TLR7] activates MYD88.
- MYD88 activates IRAK4.
- IRAK4 activates CHUK/IKBKB and CHUK.
- CHUK is linked to IRF7 (relation type not given).
- IRF7 induces expression of 139589496 [IFNA] and 139588754 [IFNB] group.
- CHUK/IKBKB phosphorylates NFKBIA.
- TLR3 activates TICAM1.
- IFIH1 activates MAVS.
- 139589496 [IFNA] activates IFNAR1/IFNAR2.
- IFNAR1/IFNAR2 binds JAK1/TYK2.
- JAK1/TYK2 activates STAT1/STAT2 by phosphorylation.
- STAT1/STAT2 binds 139585686 [IRF9].
- 139585686 [IRF9] induces expression of 139591523 [MX], ADAR and PML.
- 139588754 [IFNB] group activates IFNAR1/IFNAR2.
- IFNG activates IFNGR1/IFNGR2.
- IFNGR1/IFNGR2 binds JAK1/JAK2.
- JAK1/JAK2 activates STAT1 by phosphorylation.
- SOCS3 inhibits STAT1/STAT2.
- PIK3R1 group (PIK3R1, PIK3R3, PIK3R2, PIK3CB, PIK3CA, PIK3CD) activates Phosphatidylinositol-3,4,5-trisphosphate.
- Phosphatidylinositol-3,4,5-trisphosphate activates AKT2/AKT1/AKT3.
- CIITA induces expression of 139604901 [MHC2] group (139604901 [MHC2], 139604963 [MHC2], 139604978 [MHC2], 139604980 [MHC2]).
- FASLG activates FAS.
- FAS activates the complex of FADD + TRADD.
- The complex of FADD + TRADD activates 139593575 [CASP8]/139593578 [CASP8].
- 139593575 [CASP8]/139593578 [CASP8] activates BID and CASP3.
- BID activates BAX and BAK1.
- BAK1 activates CYCS.
- CYCS activates CASP9.
- CASP9 activates CASP3.
- BAX activates CYCS.
- RSAD2 inhibits FDPS.
- APAF1 activates CASP9.
- PRKCA indirectly activates RAF1.
- RAF1 activates MAP2K1/MAP2K2 by phosphorylation.
- MAP2K1/MAP2K2 activates MAPK1 by phosphorylation.

Genes
- FDPS (139605390): farnesyl diphosphate synthase [K00787; EC 2.5.1.1, 2.5.1.10]
- PIK3CB (139594757): phosphatidylinositol 4,5-bisphosphate 3-kinase catalytic subunit beta isoform [K00922; EC 2.7.1.153]
- PIK3CA (139595092): phosphatidylinositol 4,5-bisphosphate 3-kinase catalytic subunit alpha isoform isoform X1 [K00922; EC 2.7.1.153]
- PIK3CD (139600808): phosphatidylinositol 4,5-bisphosphate 3-kinase catalytic subunit delta isoform isoform X1 [K00922; EC 2.7.1.153]
- RNASEL (139594140): 2-5A-dependent ribonuclease [K01165]
- APAF1 (139588176): apoptotic protease-activating factor 1 isoform X1 [K02084]
- CDK6 (139590974): cyclin-dependent kinase 6 [K02091; EC 2.7.11.22]
- BAX (139586755): apoptosis regulator BAX [K02159]
- CASP3 (139592391): caspase-3 [K02187; EC 3.4.22.56]
- FADD (139590612): FAS-associated death domain protein [K02373]
- NFKB1 (139592250): nuclear factor NF-kappa-B p105 subunit isoform X1 [K02580]
- PIK3R1 (139589155): phosphatidylinositol 3-kinase regulatory subunit alpha isoform X1 [K02649]
- PIK3R3 (139594476): phosphatidylinositol 3-kinase regulatory subunit gamma isoform X1 [K02649]
- PIK3R2 (139602098): phosphatidylinositol 3-kinase regulatory subunit beta [K02649]
- PRKCA (139601863): classical protein kinase C alpha type [K02677; EC 2.7.11.13]
- 139586853: tumor necrosis factor superfamily, member 2 [K03156]
- TNFRSF1A (139592886): tumor necrosis factor receptor superfamily member 1A [K03158]
- TRADD (139596307): tumor necrosis factor receptor type 1-associated DEATH domain protein [K03171]
- TRAF3 (139589751): TNF receptor-associated factor 3 isoform X1 [K03174]
- EIF2S1 (139590047): translation initiation factor 2 subunit 1 [K03237]
- RAF1 (139596063): RAF proto-oncogene serine/threonine-protein kinase isoform X1 [K04366; EC 2.7.11.1]
- MAP2K1 (139596713): dual specificity mitogen-activated protein kinase kinase 1 [K04368; EC 2.7.12.2]
- MAP2K2 (139602388): dual specificity mitogen-activated protein kinase kinase 2 [K04369; EC 2.7.12.2]
- MAPK1 (139598700): mitogen-activated protein kinase 1 [K04371; EC 2.7.11.24]
- FASLG (139594097): tumor necrosis factor ligand superfamily member 6 [K04389]
- FAS (139595605): tumor necrosis factor receptor superfamily member 6 [K04390]
- 139593575: caspase 8 [K04398; EC 3.4.22.61]
- 139593578: caspase 8 [K04398; EC 3.4.22.61]
- CASP9 (139600782): caspase-9 [K04399; EC 3.4.22.62]
- JAK2 (139589051): Janus kinase 2 [K04447; EC 2.7.10.2]
- AKT2 (139585797): RAC-beta serine/threonine-protein kinase [K04456; EC 2.7.11.1]
- AKT1 (139589718): RAC-alpha serine/threonine-protein kinase isoform X1 [K04456; EC 2.7.11.1]
- AKT3 (139590967): RAC-gamma serine/threonine-protein kinase [K04456; EC 2.7.11.1]
- CHUK (139595416): inhibitor of nuclear factor kappa-B kinase subunit alpha [K04467; EC 2.7.11.10]
- EP300 (139588059): E1A/CREB-binding protein [K04498; EC 2.3.1.48]
- CREBBP (139598260): E1A/CREB-binding protein [K04498; EC 2.3.1.48]
- IL1B (139585184): interleukin-1 beta isoform X1 [K04519]
- IFNG (139588709): interferon gamma [K04687]
- 139585686: interferon regulatory factor 9 [K04693]
- SOCS3 (139601879): suppressor of cytokine signaling 3 [K04696]
- TNFSF10 (139595106): tumor necrosis factor ligand superfamily member 10 [K04721]
- BID (139587706): BH3-interacting domain death agonist [K04726]
- MYD88 (139590778): myeloid differentiation primary response protein MyD88 [K04729]
- IRAK4 (139588353): interleukin-1 receptor-associated kinase 4 isoform X1 [K04733; EC 2.7.11.1]
- NFKBIA (139589958): NF-kappa-B inhibitor alpha [K04734]
- RELA (139586434): transcription factor p65 isoform X1 [K04735]
- IFNAR1 (139591470): interferon alpha/beta receptor 1 [K05130]
- IFNAR2 (139591456): interferon alpha/beta receptor 2 isoform X1 [K05131]
- IFNGR1 (139593103): interferon gamma receptor 1 [K05132]
- IFNGR2 (139591472): interferon gamma receptor 2 [K05133]
- TLR3 (139592404): toll-like receptor 3 [K05401]
- 139591667: toll-like receptor 7 [K05404]
- TLR7 (139591668): toll-like receptor 7 [K05404]
- IL6 (139591055): LOW QUALITY PROTEIN: interleukin-6 [K05405]
- 139595160: interleukin 12A [K05406]
- TBK1 (139588318): serine/threonine-protein kinase TBK1 isoform X1 [K05410; EC 2.7.11.10]
- 139589496: interferon alpha [K05414]
- 139588754: interferon beta [K05415]
- 139589349: interferon beta [K05415]
- 139589350: interferon beta [K05415]
- 139589352: interferon beta [K05415]
- 139589353: interferon beta [K05415]
- 139589354: interferon beta [K05415]
- 139589355: interferon beta [K05415]
- 139589356: interferon beta [K05415]
- 139589357: interferon beta [K05415]
- 139589358: interferon beta [K05415]
- 139589359: interferon beta [K05415]
- 139589360: interferon beta [K05415]
- 139589361: interferon beta [K05415]
- 139589363: interferon beta [K05415]
- IL12B (139597930): interleukin 12B [K05425]
- 139604633: interleukin 12B [K05425]
- IL18 (139601057): interleukin-18 isoform X1 [K05482]
- 139596998: actin beta/gamma 1 [K05692]
- ACTB (139598034): actin, cytoplasmic 1 [K05692]
- ACTG1 (139601917): actin, cytoplasmic 2 [K05692]
- TICAM1 (139602399): TIR domain-containing adapter molecule 1 [K05842]
- VDAC1 (139597661): non-selective voltage-gated ion channel VDAC1 [K05862]
- SLC25A4 (139592395): solute carrier family 25 (mitochondrial adenine nucleotide translocator), member 4/5/6/31 [K05863]
- SLC25A5 (139597260): solute carrier family 25 (mitochondrial adenine nucleotide translocator), member 4/5/6/31 [K05863]
- SLC25A6 (139604178): solute carrier family 25 (mitochondrial adenine nucleotide translocator), member 4/5/6/31 [K05863]
- 139585933: intercellular adhesion molecule 1 [K06490]
- 139604901: class II histocompatibility antigen, B-L beta chain-like [K06752]
- 139604963: class II histocompatibility antigen, B-L beta chain-like [K06752]
- 139604978: class II histocompatibility antigen, B-L beta chain-like [K06752]
- 139604980: H-2 class II histocompatibility antigen, A-U alpha chain-like [K06752]
- IKBKB (139603809): inhibitor of nuclear factor kappa-B kinase subunit beta [K07209; EC 2.7.11.10]
- IKBKG (139586234): NF-kappa-B essential modulator [K07210]
- IKBKE (139601305): inhibitor of nuclear factor kappa-B kinase subunit epsilon [K07211; EC 2.7.11.10]
- RAB11A (139596719): Ras-related protein Rab-11A [K07904]
- 139605385: Ras-related protein Rab-11A [K07904]
- RAB11B (139602132): Ras-related protein Rab-11B [K07905]
- CIITA (139598198): MHC class II transactivator [K08060; EC 2.7.11.1]
- CYCS (139591068): cytochrome c [K08738]
- IRF7 (139590269): interferon regulatory factor 7 isoform X1 [K09447]
- DNAJC3 (139591831): DnaJ homolog subfamily C member 3 [K09523]
- TMPRSS2 (139591524): transmembrane protease serine 2 [K09633; EC 3.4.21.122]
- TMPRSS4 (139600896): transmembrane protease serine 4 [K09635; EC 3.4.21.-]
- 139592589: interleukin 8 [K10030]
- 139592590: interleukin 8 [K10030]
- 139592591: interleukin 8 [K10030]
- PML (139597004): E3 SUMO-protein ligase PML [K10054; EC 2.3.2.-]
- CCND3 (139601273): G1/S-specific cyclin-D3 [K10152]
- TLR4 (139603185): toll-like receptor 4 [K10160]
- TRIM25 (139601882): tripartite motif-containing protein 25 [K10652; EC 2.3.2.27]
- JAK1 (139594582): tyrosine-protein kinase JAK1 [K11217; EC 2.7.10.2]
- TYK2 (139585926): non-receptor tyrosine-protein kinase TYK2 [K11219; EC 2.7.10.2]
- STAT1 (139593533): signal transducer and activator of transcription 1-alpha/beta isoform X1 [K11220]
- STAT2 (139586360): signal transducer and activator of transcription 2 [K11221]
- 139599878: C-C motif chemokine 5 [K12499]
- 139600035: C-C motif chemokine 5 [K12499]
- RIGI (139588850): ATP-dependent RNA helicase DDX58 [K12646; EC 5.6.2.6]
- IFIH1 (139593734): interferon-induced helicase C domain-containing protein 1 [K12647; EC 5.6.2.6]
- MAVS (139599727): mitochondrial antiviral-signaling protein [K12648]
- NLRX1 (139601044): NLR family member X1 [K12653]
- ADAR (139605462): double-stranded RNA-specific adenosine deaminase [K12968; EC 3.5.4.37]
- BAK1 (139601190): Bcl-2 homologous antagonist/killer [K14021]
- NXT2 (139597302): NTF2-related export protein 1/2 [K14285]
- XPO1 (139597434): exportin-1 [K14290]
- NUP98 (139591452): nuclear pore complex protein Nup98-Nup96 [K14297]
- RAE1 (139599491): mRNA export factor [K14298]
- PABPN1L (139596128): polyadenylate-binding protein 2 [K14396]
- CPSF4 (139598023): cleavage and polyadenylation specificity factor subunit 4 [K14404]
- CPSF4L (139601928): cleavage and polyadenylation specificity factor subunit 4 [K14404]
- 139591523: interferon-induced GTP-binding protein Mx [K14754]
- KPNA5 (139595150): importin subunit alpha-6/7 [K15042]
- KPNA6 (139603055): importin subunit alpha-6/7 [K15042]
- KPNA7 (139598029): importin subunit alpha-1/8 [K15043]
- KPNA2 (139601865): importin subunit alpha-1/8 [K15043]
- RSAD2 (139596722): radical S-adenosyl methionine domain-containing protein 2 [K15045]
- EIF2AK2 (139591242): eukaryotic translation initiation factor 2-alpha kinase 2 [K16195; EC 2.7.11.1]
- PRKCB (139598415): classical protein kinase C beta type [K19662; EC 2.7.11.13]
- KPNA1 (139592858): importin subunit alpha-5 [K23940]

This pathway is Influenza A - Agelaius tricolor (tricolored blackbird).
KEGG pathway atrc05164
Class: Human Diseases > Infectious disease: viral
